Tetrahydrobiopterin biosynthesis in Bombus bifarius

Class: Cofactor biosynthesis. Proteins placed by automatic annotation (unreviewed entries).

Other members. Genes: LOC117212411 (A0A6P8MWT6)
